glutathione-peroxide redox reactions

Organism: Oryza punctata
Source: OpunctataCyc enzyme list, placed on PMN pathways by enzyme name (computationally predicted pathway/genome database)

Reaction steps:
1. 2 glutathione + hydrogen peroxide => glutathione disulfide + 2 H2O (EC 1.11.1.9; GLUTATHIONE-PEROXIDASE-RXN)
   enzyme: glutathione peroxidase, encoded by OPUNC02G24570, OPUNC11G09150, OPUNC03G17190, OPUNC04G18940, OPUNC04G27660, OPUNC06G05380
   follows step 3
2. 2 glutathione + a hydroperoxy-fatty-acyl-[lipid] => glutathione disulfide + a hydroxy-fatty-acyl-[lipid] + H2O (EC 1.11.1.12; 1.11.1.12-RXN)
   enzyme: glutathione peroxidase, encoded by OPUNC02G24570, OPUNC11G09150, OPUNC03G17190, OPUNC04G18940, OPUNC04G27660, OPUNC06G05380
   follows step 3
3. glutathione disulfide + NADPH + H+ => 2 glutathione + NADP+ (EC 1.8.1.7; GLUTATHIONE-REDUCT-NADPH-RXN)
   enzyme: glutathione reductase, encoded by OPUNC10G08600, OPUNC02G34080, OPUNC03G04430
   follows step 1

Genes (9): OPUNC02G24570, OPUNC11G09150, OPUNC03G17190, OPUNC04G18940, OPUNC04G27660, OPUNC06G05380, OPUNC10G08600, OPUNC02G34080, OPUNC03G04430

Identifier: PWY-4081
Pathway class: Reductant Biosynthesis
Evidence in the reference record: computational

Summary (from the reference record of this pathway):
General background: Within their life cycle plants are constantly confronted with the production of reactive oxygen species (ROS) generated in several metabolic processes such as photosynthesis and respiration. Plants have developed a sophisticated defense system including non-enzymatic and highly efficient enzymatic mechanisms to be protected from oxidative damage [PMID 11867229]. Thiols such as the main thiol and reductant in plants glutathione are involved in the detoxification of ROS and related stress factors maintaining the redox balance of the cell (see γ-glutamyl cycle). About the pathway: This pathway shows the reduction of various molecules such as peroxides, or protein-disulfides that are formed from two molecules of glutathione (GSH) and are condensed into the oxidized form of glutathione disulfide (GSSG). The Arabidopsis genome contains a small group of 8 genes encoding for glutathione peroxidases (GLX1-8) which have been shown to be expressed in various cell compartments [PMID 14617062] [PMID 17096689]. Amongst those GLX6 has been demonstrated to catalyze the reduction of hydroperoxides of phospholipids, hence acting as a phospholipid hydroperoxide glutathione peroxidase (PHGPX) (EC 1.11.1.12) in both mitochondria and cytosol [PMID 9511228] [PMID 14617062]. The exact molecular function of most of the remaining glutathione peroxidases remain to be experimentally verified, but it has been suggested that those isoenzymes may function to detoxify hydrogen peroxide using thioredoxin instead of glutathione [PMID 17096689]. The back reaction from GSSG to GSH is catalyzed by glutathione reductase. The gene encoding this enzyme has been identified and characterized in Arabidopsis thaliana. Genomic southern analysis indicates that GR exists as a single copy gene in Arabidopsis thaliana.
